Heme O biosynthesis in Ornithinimicrobium avium

Class: Porphyrin-containing compound metabolism. Proteins placed by automatic annotation (unreviewed entries).

Sub-pathway: heme O from protoheme
Step 1 of 1: heme o synthase (EC 2.5.1.141). Genes: ctaB (DV701_02360, A0A345NJD8)
  heme b + (2E,6E)-farnesyl diphosphate + H2O = Fe(II)-heme o + diphosphate [RHEA:28070]
